Ascorbate and aldarate metabolism in Klebsiella africana
Subsystem of 2489010.4 (emmamglass/ProbioticsAndWomensHealth), a genome-scale metabolic model of Klebsiella africana. It holds 9 reactions and 24 genes.
The model file names no subsystems; reactions are grouped by the subsystem or pathway that their identifiers have in BiGG, VMH, KEGG or MetaCyc, so a group may be only a fragment of its pathway.
Gene identifiers with a prefix, such as kva:Kvar_2413, appear to be sequence matches in KEGG and can belong to other species.

- D-Mucic acid → 5-Dehydro-4-deoxy-D-glucarate + H2O in the cytosol. D-galactarate hydro-lyase (EC 4.2.1.42), encoded by kva:Kvar_2413 or kva:Kvar_0557.
- D-Glucarate ⇌ H2O + 5-Dehydro-4-deoxy-D-glucarate in the cytosol. D-Glucarate hydro-lyase (EC 4.2.1.40), encoded by kqu:AVR78_25450 or dzc:W909_16010.
- 5-Dehydro-4-deoxy-D-glucarate ⇌ Tartronate semialdehyde + Pyruvate in the cytosol. 5-Dehydro-4-deoxy-D-glucarate tartronate-semialdehyde-lyase (EC 4.1.2.20), encoded by kpu:KP1_4841.
- Pyruvate + Tartronate semialdehyde ⇌ 2-Dehydro-3-deoxy-D-glucarate in the cytosol. rxn02346 (EC 4.1.2.20), encoded by kpu:KP1_4841.
- D-Glucarate ⇌ 2-Dehydro-3-deoxy-D-glucarate + H2O in the cytosol. D-glucarate hydro-lyase (EC 4.2.1.40), encoded by kqu:AVR78_25450 or dzc:W909_16010.
- L-Ascorbate + Protein N-pros-phosphohistidine ⇌ L-Ascorbate 6-phosphate + Protein histidine in the cytosol. rxn07486 (EC 2.7.1.69), encoded by kqv:B8P98_21810 or eae:EAE_09405 or kpn:KPN_01746 or kpe:KPK_5487 or kpn:KPN_04194 or kva:Kvar_4666 or kqv:B8P98_21805 or vpn:A21D_03954 or kva:Kvar_2578 or kpn:KPN_04197 or ppy:PPE_03460 or kqv:B8P98_13860 or kqv:B8P98_21800 or kqv:B8P98_25205.
- H2O + L-Ascorbate 6-phosphate ⇌ 3-keto-L-gulonate-6-phosphate in the cytosol. L-ascorbate 6-phosphate lactonase (EC 3.1.1.-), encoded by kqv:B8P98_25210 or aar:Acear_0951.
- L-Gulonolactone + H2O ⇌ Gulonate + H+ in the cytosol. L-Gulono-1,4-lactone lactonohydrolase (EC 3.1.1.17, 3.1.1.25), encoded by kqv:B8P98_00665.
- L-Arabinono-1,4-lactone + H2O ⇌ L-Arabinonate + H+ in the cytosol. L-Arabinono-1,4-lactone lactonohydrolase (EC 3.1.1.15), encoded by kpt:VK055_0791 or lch:Lcho_3534.

Genes: kva:Kvar_2413, kva:Kvar_0557, kqv:B8P98_21810, eae:EAE_09405, kpn:KPN_01746, kpe:KPK_5487, kpn:KPN_04194, kva:Kvar_4666, kqv:B8P98_21805, vpn:A21D_03954, kva:Kvar_2578, kpn:KPN_04197, ppy:PPE_03460, kqv:B8P98_13860, kqv:B8P98_21800, kqv:B8P98_25205, kqv:B8P98_25210, aar:Acear_0951, kqv:B8P98_00665, kpt:VK055_0791, lch:Lcho_3534, kqu:AVR78_25450, dzc:W909_16010, kpu:KP1_4841